S-adenosyl-L-methionine biosynthesis

Organism: Cajanus Cajan
Source: PigeonpeaCyc enzyme list, placed on PMN pathways by enzyme name (computationally predicted pathway/genome database)

Identifier: SAM-PWY
Synonyms: S-adenosylmethionine biosynthesis
Pathway class: S-adenosyl-L-methionine Biosynthesis
Part of: L-methionine salvage cycle I (bacteria and plants); L-methionine salvage cycle II (plants)
Linked pathways: L-methionine -> L-methionine biosynthesis I
Evidence in the reference record: experimental

Summary (from the reference record of this pathway):
The biosynthesis of S-adenosylmethionine (SAM), an important methyl donor, is from methionine. The condensation of methionine and ATP results in a positively charged and thus active sulfonium ion in SAM, and consequently the bounded methyl group can be easily transferred to methyl acceptors.

Reactions in order:
1. ATP + L-methionine + H2O => S-adenosyl-L-methionine + phosphate + diphosphate (EC 2.5.1.6; S-ADENMETSYN-RXN)
   enzyme: methionine adenosyltransferase, encoded by CAJAN_46232.1, CAJAN_09861.1, CAJAN_10562.1, CAJAN_10700.1, CAJAN_36461.1, CAJAN_14635.1, CAJAN_02297.1, CAJAN_03914.1

Genes (8): CAJAN_46232.1, CAJAN_09861.1, CAJAN_10562.1, CAJAN_10700.1, CAJAN_36461.1, CAJAN_14635.1, CAJAN_02297.1, CAJAN_03914.1
